Organism: Columbina picui. Proteins placed by automatic annotation (unreviewed entries).

Sub-pathway: (S)-3-hydroxy-3-methylglutaryl-CoA from 3-isovaleryl-CoA
Step 1 of 3: isovaleryl-CoA dehydrogenase (EC 1.3.8.4); short-chain acyl-CoA dehydrogenase (EC 1.3.8.1). Genes: Ivd (COLPIC_R10194, A0A7K4S4J8)
  3-methylbutanoyl-CoA + oxidized [electron-transfer flavoprotein] + H(+) = 3-methylbut-2-enoyl-CoA + reduced [electron-transfer flavoprotein] [RHEA:12276]
  pentanoyl-CoA + oxidized [electron-transfer flavoprotein] + H(+) = (2E)-pentenoyl-CoA + reduced [electron-transfer flavoprotein] [RHEA:43456]
  butanoyl-CoA + oxidized [electron-transfer flavoprotein] + H(+) = (2E)-butenoyl-CoA + reduced [electron-transfer flavoprotein] [RHEA:24004]
  hexanoyl-CoA + oxidized [electron-transfer flavoprotein] + H(+) = (2E)-hexenoyl-CoA + reduced [electron-transfer flavoprotein] [RHEA:43464]
Step 2 of 3: methylcrotonoyl-CoA carboxylase (EC 6.4.1.4). Genes: Mccc2 (COLPIC_R07443, A0A7K4S0U6)
  3-methylbut-2-enoyl-CoA + hydrogencarbonate + ATP = 3-methyl-(2E)-glutaconyl-CoA + ADP + phosphate + H(+) [RHEA:13589]

Pathway: L-leucine degradation (amino-acid degradation) in Columbina picui.
